MapMan bin: Protein modification > glycosylation > N-linked glycosylation > dolichol-phosphate biosynthesis > dolichol kinase (DOK)
Species: Helianthus annuus
Database: MapMan bin assignment (PLAZA 5.0)
Identifier: 18.1.1.1.4
Parent bin: Protein modification > glycosylation > N-linked glycosylation > dolichol-phosphate biosynthesis

Genes assigned to this bin (1):
- HanXRQChr11g0346181
